Butanoate metabolism - Parelusimicrobium proximum
KEGG pathway pprx00650
Organism: Parelusimicrobium proximum (Prokaryotes > Bacteria > Elusimicrobiota > Parelusimicrobium)
Derived from the reference map by orthology, which does not show that the pathway is active here.
Only part of this genome's gene assignments is listed here.
Class: Metabolism > Carbohydrate metabolism

[Reactions]
Pyruvate => Acetyl-CoA. 2 Reduced ferredoxin + Acetyl-CoA + CO2 + 2 H+ <=> 2 Oxidized ferredoxin + Pyruvate + CoA (R01196, EC 1.2.7.11). Catalysed by 2-oxoglutarate/2-oxoacid ferredoxin oxidoreductase subunit beta: Dip518_000093.
